Oceanicola sp. D3

Carbohydrate-active enzymes of this genome, by CAZy family (locus or protein name [GenBank protein]).
Taxonomy ID: 2587163
Lineage: cellular organisms; Bacteria; Pseudomonadati; Pseudomonadota; Alphaproteobacteria; Rhodobacterales; Roseobacteraceae; Oceanicola; unclassified Oceanicola
Glycoside Hydrolases (GH) in 27 proteins; GlycosylTransferases (GT) in 40 proteins; Carbohydrate Esterases (CE) in 3 proteins; Carbohydrate-Binding Modules (CBM) in 7 proteins

GH1
  FHY55_11375 [QDC09809.1]
GH3
  FHY55_12110 [QDC09940.1]
GH13
  FHY55_16455 [QDC10723.1]
  FHY55_11400 [QDC09814.1]
  FHY55_14015 [QDC10292.1]
GH23
  FHY55_07975 [QDC09181.1]
  FHY55_03860 [QDC08432.1]
  FHY55_10520 [QDC09649.1]
  FHY55_11090 [QDC09758.1]
  FHY55_06525 [QDC08918.1]
GH25
  FHY55_05405 [QDC11520.1]
GH26
  FHY55_05710 [QDC08764.1]
GH43+CBM91
  FHY55_05310 [QDC08695.1]
GH63
  FHY55_00670 [QDC07847.1]
GH102
  FHY55_01545 [QDC08007.1]
GH103
  FHY55_00275 [QDC07774.1]
  FHY55_03390 [QDC08343.1]
  FHY55_09140 [QDC09400.1]
  FHY55_11010 [QDC09744.1]
GH108
  FHY55_08650 [QDC09306.1]
GH114
  FHY55_07695 [QDC09130.1]
GHnc
  FHY55_00015 [QDC07727.1]
  FHY55_03500 [QDC08364.1]
  FHY55_11230 [QDC09783.1]
  FHY55_01105 [QDC07925.1]
GT2
  FHY55_04175 [QDC08489.1]
  FHY55_19555 [QDC11293.1]
  FHY55_01935 [QDC08078.1]
  FHY55_13565 [QDC10212.1]
  FHY55_13345 [QDC10171.1]
  FHY55_14630 [QDC11635.1]
  FHY55_05715 [QDC08765.1]
  FHY55_01180 [QDC07938.1]
  FHY55_01870 [QDC08065.1]
  FHY55_12755 [QDC10064.1]
  FHY55_12760 [QDC10065.1]
GT2+GT4
  FHY55_01945 [QDC11473.1]
GT4
  FHY55_01165 [QDC07935.1]
  FHY55_12765 [QDC10066.1]
GT5
  FHY55_14000 (GlgA) [QDC10290.1]
GT8
  FHY55_09970 [QDC09550.1]
GT14
  FHY55_01155 [QDC07933.1]
  FHY55_06115 [QDC08840.1]
GT19
  FHY55_10665 (LpxB) [QDC09678.1]
GT26
  FHY55_12730 [QDC10059.1]
GT28
  FHY55_08285 [QDC09238.1]
GT30
  FHY55_02120 [QDC08108.1]
  FHY55_15380 [QDC10537.1]
GT45
  FHY55_05895 [QDC08797.1]
GT51
  FHY55_01065 (MtgA) [QDC07918.1]
  FHY55_03130 (PbpC) [QDC08296.1]
  FHY55_20285 [QDC11424.1]
  FHY55_08165 [QDC11560.1]
GT81
  FHY55_16450 [QDC10722.1]
GT107+GT107
  FHY55_15020 [QDC10472.1]
GT119
  FHY55_05985 (RodA) [QDC08815.1]
  FHY55_08280 (FtsW) [QDC09237.1]
GTnc
  FHY55_13340 [QDC10170.1]
  FHY55_08095 [QDC09203.1]
  FHY55_08100 [QDC11558.1]
  FHY55_17000 [QDC10827.1]
  FHY55_19550 [QDC11292.1]
  FHY55_10300 [QDC09608.1]
  FHY55_01160 [QDC07934.1]
CE4
  FHY55_03940 (PuuE) [QDC08446.1]
CE9
  FHY55_01990 (NagA) [QDC08087.1]
CE11
  FHY55_08350 [QDC09250.1]
CBM48+GH13
  FHY55_13995 (GlgX) [QDC10289.1]
  FHY55_14010 (GlgB) [QDC11627.1]
CBM50
  FHY55_06665 [QDC08944.1]
  FHY55_08125 [QDC09208.1]
  FHY55_18890 [QDC11704.1]
CBM50+CBM50
  FHY55_09360 [QDC09440.1]